GMP biosynthesis in Halomonas korlensis

Class: Purine metabolism. Proteins placed by automatic annotation (unreviewed entries).

Sub-pathway: GMP from XMP (L-Gln route)
Step 1 of 1: GMP synthase (glutamine-hydrolyzing) (EC 6.3.5.2). Genes: guaA (SAMN04487955_104103, A0A1I7HAN9)
  XMP + L-glutamine + ATP + H2O = GMP + L-glutamate + AMP + diphosphate + 2 H(+) [RHEA:11680]
